Pathway: Pentose phosphate pathway - Salinigranum rubrum
KEGG pathway srub00030
Organism: Salinigranum rubrum (Prokaryotes > Archaea > Methanobacteriota > Salinigranum)
Genes are placed on KEGG's reference pathway by orthology. The organism may not use every step.
Class: Metabolism > Carbohydrate metabolism

The pentose phosphate pathway is a process of glucose turnover that produces NADPH as reducing equivalents and pentoses as essential parts of nucleotides. There are two different phases in the pathway. One is irreversible oxidative phase in which glucose-6P is converted to ribulose-5P by oxidative decarboxylation, and NADPH is generated. The other is reversible non-oxidative phase in which phosphorylated sugars are interconverted to generate xylulose-5P, ribulose-5P, and ribose-5P. Phosphoribosyl pyrophosphate (PRPP) formed from ribose-5P is an activated compound used in the biosynthesis of histidine and purine/pyrimidine nucleotides. This pathway map also shows the Entner-Doudoroff pathway where 6-P-gluconate is dehydrated and then cleaved into pyruvate and glyceraldehyde-3P.

## Semi-phosphorylative Entner-Doudoroff pathway, gluconate => glycerate-3P (module M00308, complete in this genome)
Step 1: D-Gluconic acid => 2-Dehydro-3-deoxy-D-gluconate. D-Gluconic acid <=> 2-Dehydro-3-deoxy-D-gluconate + H2O (R01538, EC 4.2.1.140). Catalysed by gluconate/galactonate dehydratase: C2R22_09090, C2R22_00660.
Step 2: 2-Dehydro-3-deoxy-D-gluconate => 2-Dehydro-3-deoxy-6-phospho-D-gluconate. ATP + 2-Dehydro-3-deoxy-D-gluconate <=> ADP + 2-Dehydro-3-deoxy-6-phospho-D-gluconate (R01541, EC 2.7.1.45). Catalysed by 2-dehydro-3-deoxygluconokinase: C2R22_02605.
Step 3: 2-Dehydro-3-deoxy-6-phospho-D-gluconate <=> D-Glyceraldehyde 3-phosphate + Pyruvate (R05605, EC 4.1.2.14). Catalysed by 2-dehydro-3-deoxyphosphogluconate aldolase / (4S)-4-hydroxy-2-oxoglutarate aldolase: C2R22_00830, C2R22_06540.
Step 4: D-Glyceraldehyde 3-phosphate => 3-Phospho-D-glyceroyl phosphate. D-Glyceraldehyde 3-phosphate + Orthophosphate + NAD+ <=> 3-Phospho-D-glyceroyl phosphate + NADH + H+ (R01061, EC 1.2.1.12, 1.2.1.59). Catalysed by glyceraldehyde 3-phosphate dehydrogenase (phosphorylating): gap (C2R22_02170); glyceraldehyde-3-phosphate dehydrogenase (NAD(P)+) (phosphorylating): C2R22_02160. Alternatively: D-Glyceraldehyde 3-phosphate + Orthophosphate + NADP+ <=> 3-Phospho-D-glyceroyl phosphate + NADPH + H+ (R01063, EC 1.2.1.59). Catalysed by glyceraldehyde-3-phosphate dehydrogenase (NAD(P)+) (phosphorylating): C2R22_02160.
Step 5: 3-Phospho-D-glyceroyl phosphate => 3-Phospho-D-glycerate. ATP + 3-Phospho-D-glycerate <=> ADP + 3-Phospho-D-glyceroyl phosphate (R01512, EC 2.7.2.3). Catalysed by phosphoglycerate kinase: pgk (C2R22_02165).

## Pentose phosphate pathway, oxidative phase, glucose-6P => ribulose-5P (module M00006, partly present)
Step 1: beta-D-Glucose 6-phosphate => D-Glucono-1,5-lactone 6-phosphate. beta-D-Glucose 6-phosphate + NAD+ <=> D-Glucono-1,5-lactone 6-phosphate + NADH + H+ (R10907, EC 1.1.1.388). Catalysed by NAD+ dependent glucose-6-phosphate dehydrogenase: C2R22_02330, C2R22_03520, C2R22_24195, C2R22_19640.
Step 2: D-Glucono-1,5-lactone 6-phosphate => 6-Phospho-D-gluconate. Reaction R02035. No gene is listed for this step.
Step 3: 6-Phospho-D-gluconate => D-Ribulose 5-phosphate. 6-Phospho-D-gluconate + NADP+ <=> D-Ribulose 5-phosphate + CO2 + NADPH + H+ (R01528, EC 1.1.1.44). Catalysed by 6-phosphogluconate dehydrogenase: gnd (C2R22_00440). Alternatively: 6-Phospho-D-gluconate + NAD+ <=> D-Ribulose 5-phosphate + CO2 + NADH + H+ (R10221, EC 1.1.1.343). Catalysed by 6-phosphogluconate dehydrogenase: gnd.

## Further reactions
D-Ribulose 5-phosphate <=> D-Ribose 5-phosphate. D-Ribose 5-phosphate <=> D-Ribulose 5-phosphate (R01056, EC 5.3.1.6). Catalysed by ribose 5-phosphate isomerase A: C2R22_18720.
D-Fructose 1,6-bisphosphate <=> D-Glyceraldehyde 3-phosphate. D-Fructose 1,6-bisphosphate <=> Glycerone phosphate + D-Glyceraldehyde 3-phosphate (R01068, EC 4.1.2.13). Catalysed by fructose-bisphosphate aldolase, class II: C2R22_00810, C2R22_08435; fructose-bisphosphate aldolase, class I: C2R22_15160; fructose-bisphosphate aldolase / 2-amino-3,7-dideoxy-D-threo-hept-6-ulosonate synthase: C2R22_04735.
D-Ribose 5-phosphate <=> 5-Phospho-alpha-D-ribose 1-diphosphate. ATP + D-Ribose 5-phosphate <=> AMP + 5-Phospho-alpha-D-ribose 1-diphosphate (R01049, EC 2.7.6.1). Catalysed by ribose-phosphate pyrophosphokinase: C2R22_19200.
D-Glyceraldehyde => D-Glycerate. D-Glyceraldehyde + H2O + Oxidized ferredoxin <=> D-Glycerate + H+ + Reduced ferredoxin (R08571, EC 1.2.7.5). Catalysed by aldehyde:ferredoxin oxidoreductase: C2R22_00200, C2R22_03210, C2R22_18265, C2R22_17400.
D-Fructose 1,6-bisphosphate => D-Fructose 6-phosphate. D-Fructose 1,6-bisphosphate + H2O <=> D-Fructose 6-phosphate + Orthophosphate (R00762, EC 3.1.3.11). Catalysed by fructose-1,6-bisphosphatase I: C2R22_08905.
D-Fructose 6-phosphate => D-Fructose 1,6-bisphosphate. ADP + D-Fructose 6-phosphate <=> AMP + D-Fructose 1,6-bisphosphate (R05805, EC 2.7.1.146). Catalysed by ADP-dependent phosphofructokinase/glucokinase: C2R22_19410.
D-Glucose => D-Glucono-1,5-lactone. D-Glucose + Quinone <=> D-Glucono-1,5-lactone + Hydroquinone (R00305, EC 1.1.5.9). Catalysed by glucose dehydrogenase: C2R22_08255.
D-Ribose <=> D-Ribose 5-phosphate. ATP + D-Ribose <=> ADP + D-Ribose 5-phosphate (R01051, EC 2.7.1.15). Catalysed by ribokinase: C2R22_08975.
alpha-D-Ribose 1-phosphate <=> D-Ribose 5-phosphate (R01057, EC 5.4.2.2, 5.4.2.7). Catalysed by phosphomannomutase / phosphoglucomutase: glmM (C2R22_20720); phosphopentomutase: C2R22_08555.
beta-D-Glucose <=> D-Glucono-1,5-lactone. beta-D-Glucose + NAD+ <=> D-Glucono-1,5-lactone + NADH + H+ (R01520, EC 1.1.1.47). Catalysed by glucose 1-dehydrogenase: C2R22_00760, C2R22_15165.
beta-D-Glucose <=> D-Glucono-1,5-lactone. beta-D-Glucose + NADP+ <=> D-Glucono-1,5-lactone + NADPH + H+ (R01521, EC 1.1.1.47). Catalysed by glucose 1-dehydrogenase: C2R22_00760, C2R22_15165.
2-Deoxy-D-ribose 1-phosphate <=> 2-Deoxy-D-ribose 5-phosphate (R02749, EC 5.4.2.7). Catalysed by phosphopentomutase: C2R22_08555.
2-Deoxy-D-ribose 5-phosphate <=> D-Glyceraldehyde 3-phosphate. 2-Deoxy-D-ribose 5-phosphate <=> D-Glyceraldehyde 3-phosphate + Acetaldehyde (R01066, EC 4.1.2.4). Catalysed by deoxyribose-phosphate aldolase: deoC (C2R22_16070).
Deoxyribose <=> 2-Deoxy-D-ribose 5-phosphate. 2-Deoxy-D-ribose 5-phosphate + ADP <=> Deoxyribose + ATP (R02750, EC 2.7.1.15). Catalysed by ribokinase: C2R22_08975.
D-Ribose 1,5-bisphosphate <=> D-Ribulose 1,5-bisphosphate (R10555, EC 5.3.1.29). Catalysed by ribose 1,5-bisphosphate isomerase: C2R22_06170.
alpha-D-Ribose 1-phosphate => D-Ribose 1,5-bisphosphate. alpha-D-Ribose 1-phosphate + ATP <=> D-Ribose 1,5-bisphosphate + ADP (R13089, EC 2.7.1.239). Catalysed by alpha-D-ribose-1-phosphate 5-kinase (ATP): C2R22_16080.

## Modules complete in this genome
PRPP biosynthesis, ribose-5P => PRPP (M00005)
Semi-phosphorylative Entner-Doudoroff pathway, gluconate => glycerate-3P (M00308)
Pentose bisphosphate pathway (nucleoside degradation), archaea, nucleoside/NMP => 3-PGA/glycerone phosphate (M00968)
